A KEGG organism pathway
Organism: Firmicutes bacterium ASF500 (Prokaryotes > Bacteria > other Bacillota > unclassified Bacillota)
Projected from a reference pathway through KEGG orthologs, so not all of it need apply to this organism.
Only part of this genome's gene assignments is listed here.

## Reaction sequence 1 (genes listed for only part of it)
1) Tetrahydrofolate <=> 5,10-Methylenetetrahydrofolate. Reaction R00945.
2) 5,10-Methylenetetrahydrofolate <=> 5,10-Methenyltetrahydrofolate. 5,10-Methylenetetrahydrofolate + NADP+ <=> 5,10-Methenyltetrahydrofolate + NADPH (R01220, EC 1.5.1.5). Catalysed by methylenetetrahydrofolate dehydrogenase (NADP+) / methenyltetrahydrofolate cyclohydrolase: folD (N510_000127).
3) 5,10-Methenyltetrahydrofolate <=> 10-Formyltetrahydrofolate. 5,10-Methenyltetrahydrofolate + H2O <=> 10-Formyltetrahydrofolate + H+ (R01655, EC 3.5.4.9). Catalysed by methylenetetrahydrofolate dehydrogenase (NADP+) / methenyltetrahydrofolate cyclohydrolase: folD; methenyltetrahydrofolate cyclohydrolase: fchA (N510_001786).
4) 10-Formyltetrahydrofolate <=> Tetrahydrofolate. Tetrahydrofolate + Formate + ATP <=> ADP + Orthophosphate + 10-Formyltetrahydrofolate (R00943, EC 6.3.4.3). Catalysed by formate--tetrahydrofolate ligase: fhs (N510_000944).

## Reaction sequence 2 (genes listed for only part of it)
1) L-Methionine => S-Adenosyl-L-methionine. Orthophosphate + Diphosphate + S-Adenosyl-L-methionine <=> ATP + L-Methionine + H2O (R00177, EC 2.5.1.6). Catalysed by S-adenosylmethionine synthetase: metK_1 (N510_001026), metK_2 (N510_001183), metK_3 (N510_002586), metK_4 (N510_003226).
2) S-Adenosyl-L-methionine => S-Adenosyl-L-homocysteine. Reaction R04858.
3) S-Adenosyl-L-homocysteine => L-Homocysteine. S-Adenosyl-L-homocysteine + H2O <=> Adenosine + L-Homocysteine (R00192, EC 3.13.2.1). Catalysed by adenosylhomocysteinase: ahcY (N510_001716).
4) L-Serine + L-Homocysteine => L-Cystathionine. Reaction R01290.

## Further reactions
  5-Methyltetrahydrofolate <=> Tetrahydrofolate. 5-Methyltetrahydrofolate + L-Homocysteine <=> Tetrahydrofolate + L-Methionine (R00946, EC 2.1.1.13). Catalysed by 5-methyltetrahydrofolate--homocysteine methyltransferase: metH (N510_001685).
  5,10-Methylenetetrahydrofolate <=> Dihydrofolate. dUMP + 5,10-Methylenetetrahydrofolate <=> Dihydrofolate + dTMP (R02101, EC 2.1.1.45). Catalysed by thymidylate synthase: thyA1 (N510_001511).
  Dihydrofolate <=> Tetrahydrofolate. Tetrahydrofolate + NAD+ <=> Dihydrofolate + NADH + H+ (R00936, EC 1.5.1.3). Catalysed by dihydrofolate reductase: dfrA (N510_001513).
  Dihydrofolate <=> Tetrahydrofolate. Tetrahydrofolate + NADP+ <=> Dihydrofolate + NADPH + H+ (R00939, EC 1.5.1.3). Catalysed by dihydrofolate reductase: dfrA.
  5,10-Methylenetetrahydrofolate => 5-Methyltetrahydrofolate. 5-Methyltetrahydrofolate + NAD+ <=> 5,10-Methylenetetrahydrofolate + NADH + H+ (R07168, EC 1.5.1.54). Catalysed by methylenetetrahydrofolate reductase (NADH): metF (N510_000955).
  Folinic acid => 5,10-Methenyltetrahydrofolate. ATP + Folinic acid + H+ <=> ADP + Orthophosphate + 5,10-Methenyltetrahydrofolate (R02301, EC 6.3.3.2). Catalysed by glutamate formiminotransferase / 5-formyltetrahydrofolate cyclo-ligase: N510_001787; 5-formyltetrahydrofolate cyclo-ligase: yqgN (N510_001115).
  5-Formiminotetrahydrofolate <=> Tetrahydrofolate. 5-Formiminotetrahydrofolate + L-Glutamate <=> Tetrahydrofolate + N-Formimino-L-glutamate (R02287, EC 2.1.2.5). Catalysed by glutamate formiminotransferase / 5-formyltetrahydrofolate cyclo-ligase: N510_001787.
  5,10-Methenyltetrahydrofolate => Tetrahydrofolate. 5'-Phosphoribosylglycinamide + 5,10-Methenyltetrahydrofolate + H2O <=> 5'-Phosphoribosyl-N-formylglycinamide + Tetrahydrofolate (R04326, EC 2.1.2.2). Catalysed by phosphoribosylglycinamide formyltransferase 1: purN (N510_000590).
  Folinic acid => Tetrahydrofolate. Folinic acid + L-Glutamate <=> Tetrahydrofolate + N-Formyl-L-glutamate (R03189, EC 2.1.2.5). Catalysed by glutamate formiminotransferase / 5-formyltetrahydrofolate cyclo-ligase: N510_001787.
  10-Formyltetrahydrofolate <=> Tetrahydrofolate. 10-Formyltetrahydrofolate + 5'-Phosphoribosylglycinamide <=> Tetrahydrofolate + 5'-Phosphoribosyl-N-formylglycinamide (R04325, EC 2.1.2.2). Catalysed by phosphoribosylglycinamide formyltransferase 1: purN.
  10-Formyltetrahydrofolate <=> Tetrahydrofolate. 10-Formyltetrahydrofolate + 1-(5'-Phosphoribosyl)-5-amino-4-imidazolecarboxamide <=> Tetrahydrofolate + 1-(5'-Phosphoribosyl)-5-formamido-4-imidazolecarboxamide (R04560, EC 2.1.2.3). Catalysed by phosphoribosylaminoimidazolecarboxamide formyltransferase / IMP cyclohydrolase: purH (N510_000593).
  Folate => Tetrahydrofolate. Tetrahydrofolate + 2 NAD+ <=> Folate + 2 NADH + 2 H+ (R00937, EC 1.5.1.3). Catalysed by dihydrofolate reductase: dfrA.
  Folate => Tetrahydrofolate. Tetrahydrofolate + 2 NADP+ <=> Folate + 2 NADPH + 2 H+ (R00940, EC 1.5.1.3). Catalysed by dihydrofolate reductase: dfrA.
  Folate <=> Dihydrofolate. Dihydrofolate + NAD+ <=> Folate + NADH + H+ (R02235, EC 1.5.1.3). Catalysed by dihydrofolate reductase: dfrA.
  Folate <=> Dihydrofolate. Dihydrofolate + NADP+ <=> Folate + NADPH + H+ (R02236, EC 1.5.1.3). Catalysed by dihydrofolate reductase: dfrA.

This pathway is One carbon pool by folate - Firmicutes bacterium ASF500.
KEGG pathway fbs00670
Class: Metabolism > Metabolism of cofactors and vitamins
